Sterol biosynthesis

Organism: Trifolium pratense
Source: Plant Reactome R-TPR-1119370; GO: sterol biosynthetic process (GO:0016126)

Inferred computationally, by protein orthology, from the curated rice pathway; names of forms and residue numbers follow that pathway's proteins.

Part of: Secondary metabolism

Steps, following the curated links (steps without a link are placed after those that make their inputs):

Step 1. (4alpha)-methyl-(5alpha)-ergosta-8,14,24(28)-trien-3beta-ol+NADPH->4alpha-methylfecosterol+NADP+
(4alpha)-methyl-(5alpha)-ergosta-8,14,24(28)-trien-3beta-ol + NADPH -> 4alpha-methylfecosterol + NADP+
Location: cytosol
Catalysed by: Tp57577_TGAC_v2_gene5654, Delta14-sterol reductase activity (EC 1.3.1.70)
Next: step 2

Step 2. 4alpha-methylfecosterol->24-methylenelophenol
4alpha-methylfecosterol -> 24-methylenelophenol
Location: cytosol
Catalysed by: Homologues of 3-beta-hydroxysteroid-Delta-isomerase (LOC_OS01G01369.1), cholestenol delta-isomerase activity (EC 5.3.3.5)
Where:
  24-methylenelophenol = 24-methylidenelophenol
  Homologues of 3-beta-hydroxysteroid-Delta-isomerase (LOC_OS01G01369.1) = any of Tp57577_TGAC_v2_gene21858, LOC123884162
Next: step 3

Step 3. 24-methylenesterol C-methyltransferase
24-methylenelophenol + AdoMet -> 24-ethylidenelophenol + AdoHcy
Location: cytosol
Catalysed by: Tp57577_TGAC_v2_gene38220, 24-methylenesterol C-methyltransferase activity (EC 2.1.1.143)
Where:
  AdoMet = S-adenosyl-L-methionine zwitterion
  24-ethylidenelophenol = (Z)-24-ethylidenelophenol
  AdoHcy = S-adenosyl-L-homocysteine zwitterion

Step 4. Farnesyl-diphosphate farnesyltransferase
FAPP -> PPi + PSQPP
Location: cytosol
Catalysed by: LOC123912688, obsolete farnesyl-diphosphate farnesyltransferase activity (EC 2.5.1.21)
Where:
  FAPP = 2-trans,6-trans-farnesyl diphosphate(3-)
  PSQPP = presqualene diphosphate
Next: step 5

Step 5. presqualene diphosphate+NAD(P)H->squalene+NAD(P)++diphosphate
PSQPP + NAD(P)H -> SQNE + NAD(P)+ + PPi
Location: cytosol
Catalysed by: LOC123912688, obsolete farnesyl-diphosphate farnesyltransferase activity (EC 2.5.1.21)
Where:
  NAD(P)H = any of NADH, NADPH
  SQNE = squalene
  NAD(P)+ = any of NAD+, NADP+

Step 6. Cycloartenol synthase
SQOX -> cycloartenol
Location: cytosol
Catalysed by: Homologues of cycloartenol synthase (LOC_OS11G18340.1), cycloartenol synthase activity (EC 5.4.99.8)
Where:
  SQOX = (S)-2,3-epoxysqualene
  Homologues of cycloartenol synthase (LOC_OS11G18340.1) = any of Tp57577_TGAC_v2_gene19281, Tp57577_TGAC_v2_gene32854
Next: step 7

Step 7. S-adenosyl-L-methionine+cycloartenol->S-adenosyl-L-homocysteine+24-methylenecycloartenol
AdoMet + cycloartenol -> AdoHcy + 24-methylenecycloartenol
Location: cytosol
Catalysed by: Tp57577_TGAC_v2_gene27847, sterol 24-C-methyltransferase activity (EC 2.1.1.41)

Step 8. 5-dehydro episterol+NADPH->24-methylenecholesterol+NADP+
5-dehydro episterol + NADPH -> 24-methylenecholesterol + NADP+
Location: cytosol
Catalysed by: Tp57577_TGAC_v2_gene14495, 7-dehydrocholesterol reductase activity (EC 1.3.1.21)

Participating genes (9): LOC123884162, LOC123912688, Tp57577_TGAC_v2_gene14495, Tp57577_TGAC_v2_gene19281, Tp57577_TGAC_v2_gene21858, Tp57577_TGAC_v2_gene27847, Tp57577_TGAC_v2_gene32854, Tp57577_TGAC_v2_gene38220, Tp57577_TGAC_v2_gene5654